Folate Metabolism in Stappia stellulata DSM 5886
Subsystem of EMBL GEMs Stappia stellulata DSM 5886, a genome-scale metabolic model of Stappia stellulata DSM 5886. It holds 14 reactions and 11 genes.
The model file names no subsystems; reactions are grouped by the subsystem or pathway that their identifiers have in BiGG, VMH, KEGG or MetaCyc, so a group may be only a fragment of its pathway.

1. Glycolaldehyde dehydrogenase, EC 1.2.1.21
   Glycolaldehyde + H2O + NAD+ → Glycolate + 2 H+ + NADH  (cytosol)
   Genes: WP_029059995.1

2. 2-amino-4-hydroxy-6-hydroxymethyldihydropteridine diphosphokinase
   ATP + 2 Amino 4 hydroxy 6 hydroxymethyl 7 8 dihydropteridine → AMP + H+ + 2 Amino 4 hydroxy 6 hydroxymethyl 7 8 dihydropteridine diphosphate  (cytosol)
   Genes: WP_029057955.1

3. Dihydropteroate synthase, EC 2.5.1.15
   4-Aminobenzoate + 2 Amino 4 hydroxy 6 hydroxymethyl 7 8 dihydropteridine diphosphate → Dihydropteroate + Diphosphate  (cytosol)
   Genes: WP_029057955.1 or WP_037546321.1

4. Methylenetetrahydrofolate dehydrogenase (NADP), EC 1.5.1.5
   5,10-Methylenetetrahydrofolate + NADP+ ⇌ 5,10-Methenyltetrahydrofolate + NADPH  (cytosol)
   Genes: WP_029058663.1

5. Methenyltetrahydrofolate cyclohydrolase, EC 3.5.4.9
   H2O + 5,10-Methenyltetrahydrofolate ⇌ 10-Formyltetrahydrofolate + H+  (cytosol)
   Genes: WP_029058663.1 or WP_029059699.1

6. Formyltetrahydrofolate deformylase, EC 3.5.1.10
   10-Formyltetrahydrofolate + H2O → Formate + H+ + 5,6,7,8-Tetrahydrofolate  (cytosol)
   Genes: WP_029058779.1

7. Formate-tetrahydrofolate ligase, EC 6.3.4.3
   ATP + Formate + 5,6,7,8-Tetrahydrofolate → 10-Formyltetrahydrofolate + ADP + Phosphate  (cytosol)
   Genes: WP_029059699.1

8. Tetrahydrofolate aminomethyltransferase, EC 2.1.2.10
   H2O + 5,10-Methenyltetrahydrofolate → 5-Formyltetrahydrofolate + H+  (cytosol)
   Genes: WP_029056842.1

9. 5 formethyltetrahydrofolate cyclo ligase, EC 6.3.3.2
   5-Formyltetrahydrofolate + ATP → ADP + 5,10-Methenyltetrahydrofolate + Phosphate  (cytosol)
   Genes: WP_029059411.1

10. Methylenetetrahydrofolate dehydrogenase  NAD, EC 1.5.1.15
   5,10-Methylenetetrahydrofolate + NAD+ → 5,10-Methenyltetrahydrofolate + NADH  (cytosol)
   Genes: WP_029057940.1

11. 5,10-methylenetetrahydrofolate reductase (NADH), EC 1.5.1.20
   2 H+ + 5,10-Methylenetetrahydrofolate + NADH → 5-Methyltetrahydrofolate + NAD+  (cytosol)
   Genes: WP_029059004.1

12. 5,10-methylenetetrahydrofolate reductase (NADH), EC 1.5.1.20
   H+ + 5,10-Methylenetetrahydrofolate + NADH → 5-Methyltetrahydrofolate + NAD+  (cytosol)
   Genes: WP_029059004.1

13. Dihydrofolate reductase
   7,8-Dihydrofolate + NADP+ ⇌ NADPH + Folate  (cytosol)
   Genes: WP_029058936.1

14. Folate reductase, EC 1.5.1.3
   NADPH + Folate → 7,8-Dihydrofolate + NADP+  (cytosol)
   Genes: WP_029058936.1